Chlorophyll biosynthesis (light-independent) in Chamaesiphon minutus PCC 6605

Class: Porphyrin-containing compound metabolism. Proteins placed by automatic annotation (unreviewed entries).

Member: ferredoxin:protochlorophyllide reductase (ATP-dependent) (EC 1.3.7.7). Genes: chlB (Cha6605_3485, K9UJ52), chlL (Cha6605_4481, K9UKR6), chlN (Cha6605_4482, K9ULV2)
  chlorophyllide a + oxidized 2[4Fe-4S]-[ferredoxin] + 2 ADP + 2 phosphate = protochlorophyllide a + reduced 2[4Fe-4S]-[ferredoxin] + 2 ATP + 2 H2O [RHEA:28202]
Member: magnesium-protoporphyrin IX monomethyl ester (oxidative) cyclase (EC 1.14.13.81). Genes: acsF (Cha6605_2406, K9UGB7)
  Mg-protoporphyrin IX 13-monomethyl ester + 3 NADPH + 3 O2 + 2 H(+) = 3,8-divinyl protochlorophyllide a + 3 NADP(+) + 5 H2O [RHEA:33235]
